EMBL GEMs Herbaspirillum frisingense AA6: Glycine, serine, alanine, and threonine metabolism
Organism: Herbaspirillum frisingense AA6
3 reactions and 2 genes.
The model file names no subsystems; reactions are grouped by the subsystem or pathway that their identifiers have in BiGG, VMH, KEGG or MetaCyc, so a group may be only a fragment of its pathway.

- L-Homoserine + NAD+ <=> L-Aspartate 4-semialdehyde + H+ + NADH in the cytosol. HSDx (EC 1.1.1.3), encoded by WP_079219111.1.
- L-Allo-threonine => Acetaldehyde + Glycine in the cytosol. L-allo-Threonine Aldolase (EC 4.1.2.5), encoded by WP_079216093.1.
- L-Threonine => Acetaldehyde + Glycine in the cytosol. Threonine aldolase (EC 4.1.2.5), encoded by WP_079216093.1.